Organism: Thermoflavifilum aggregans. Proteins placed by automatic annotation (unreviewed entries).

Member: acyl phosphate:glycerol-3-phosphate acyltransferase (EC 2.3.1.275). Genes: plsY (BXY57_1979, A0A2M9CWW4)
  an acyl phosphate + sn-glycerol 3-phosphate = a 1-acyl-sn-glycero-3-phosphate + phosphate [RHEA:34075]
Member: phosphate acyltransferase (EC 2.3.1.274). Genes: plsX (BXY57_1479, A0A2M9CVH3)
  a fatty acyl-[ACP] + phosphate = an acyl phosphate + holo-[ACP] [RHEA:42292]

Pathway: phospholipid metabolism (lipid metabolism) in Thermoflavifilum aggregans.
